Organism: Allopontixanthobacter confluentis. Proteins placed by automatic annotation (unreviewed entries).

Member: enoyl-[acyl-carrier-protein] reductase (NADH) (EC 1.3.1.9). Genes: fabI (GRI44_10310, A0A6L7GHU9)
  a 2,3-saturated acyl-[ACP] + NAD(+) = a (2E)-enoyl-[ACP] + NADH + H(+) [RHEA:10240]
Member: beta-ketoacyl-[acyl-carrier-protein] synthase III (EC 2.3.1.180). Genes: fabH (GRI44_07370, A0A6L7GF91)
  malonyl-[ACP] + acetyl-CoA + H(+) = 3-oxobutanoyl-[ACP] + CO2 + CoA [RHEA:12080]
Member: 3-oxoacyl-[acyl-carrier-protein] reductase (EC 1.1.1.100). Genes: fabG (GRI44_06145, A0A6L7GFA1)
  a (3R)-hydroxyacyl-[ACP] + NADP(+) = a 3-oxoacyl-[ACP] + NADPH + H(+) [RHEA:17397]
Member: beta-ketoacyl-[acyl-carrier-protein] synthase I (EC 2.3.1.41); beta-ketoacyl-[acyl-carrier-protein] synthase II (EC 2.3.1.179). Genes: fabF (GRI44_03650, A0A6L7GED6)
  a fatty acyl-[ACP] + malonyl-[ACP] + H(+) = a 3-oxoacyl-[ACP] + holo-[ACP] + CO2 [RHEA:22836]
  (9Z)-hexadecenoyl-[ACP] + malonyl-[ACP] + H(+) = 3-oxo-(11Z)-octadecenoyl-[ACP] + holo-[ACP] + CO2 [RHEA:55040]
Other members. Genes: acpP (GRI44_03645, A0A6L7GF53), accB (GRI44_03245, A0A6L7GFH2)

Pathway: fatty acid biosynthesis (lipid metabolism) in Allopontixanthobacter confluentis.
